A KEGG organism pathway
Organism: Phreatobacter cathodiphilus (Prokaryotes > Bacteria > Alphaproteobacteria > Phreatobacter)
Projected from a reference pathway through KEGG orthologs, so not all of it need apply to this organism.

[Reactions]
  Geranylgeranyl diphosphate => Prephytoene diphosphate. 2 Geranylgeranyl diphosphate <=> Diphosphate + Prephytoene diphosphate (R02065, EC 2.5.1.32). Catalysed by 15-cis-phytoene synthase: C6569_07195.
  Prephytoene diphosphate => 15-cis-Phytoene. Prephytoene diphosphate <=> Diphosphate + 15-cis-Phytoene (R04218, EC 2.5.1.32). Catalysed by 15-cis-phytoene synthase: C6569_07195.
  Prephytoene diphosphate => 15-cis-Phytoene. Prephytoene diphosphate <=> all-trans-Phytoene + Diphosphate (R07270, EC 2.5.1.32). Catalysed by 15-cis-phytoene synthase: C6569_07195.

This pathway is Carotenoid biosynthesis - Phreatobacter cathodiphilus.
KEGG pathway phr00906
Class: Metabolism > Metabolism of terpenoids and polyketides
